# Sulfur metabolism - Methylobacterium fujisawaense
KEGG pathway mfuj00920
Organism: Methylobacterium fujisawaense (Prokaryotes > Bacteria > Alphaproteobacteria > Methylobacterium)
Projected from a reference pathway through KEGG orthologs, so not all of it need apply to this organism.
Only part of this genome's gene assignments is listed here.
Class: Metabolism > Energy metabolism

## Assimilatory sulfate reduction, sulfate => H2S (module M00176, complete in this genome)
(1) Sulfate <=> Adenylyl sulfate. ATP + Sulfate <=> Diphosphate + Adenylyl sulfate (R00529, EC 2.7.7.4). Catalysed by sulfate adenylyltransferase subunit 1: cysN (ABC766_31435); sulfate adenylyltransferase subunit 2: cysD (ABC766_31440).
(2) Adenylyl sulfate => 3'-Phosphoadenylyl sulfate. ATP + Adenylyl sulfate <=> ADP + 3'-Phosphoadenylyl sulfate (R00509, EC 2.7.1.25). Catalysed by adenylylsulfate kinase: cysC (ABC766_30970).
(3) 3'-Phosphoadenylyl sulfate => Sulfite. Reaction R02021.
(4) Sulfite <=> Hydrogen sulfide. Reaction R00858 or R00859.

## Further reactions
- 3-(Methylthio)propanoyl-CoA => 3-(Methylthio)acryloyl-CoA. 3-(Methylthio)propanoyl-CoA + Acceptor <=> 3-(Methylthio)acryloyl-CoA + Reduced acceptor (R11130, EC 1.3.99.41). Catalysed by 3-(methylsulfanyl)propanoyl-CoA dehydrogenase: ABC766_22980.
- L-Serine => O-Acetyl-L-serine. L-Serine + Acetyl-CoA <=> O-Acetyl-L-serine + CoA (R00586, EC 2.3.1.30). Catalysed by serine O-acetyltransferase: ABC766_12030.
- Thiosulfate => Tetrathionate. 2 Thiosulfate + 2 Ferricytochrome c <=> Tetrathionate + 2 Ferrocytochrome c (R00029, EC 1.8.2.2). Catalysed by thiosulfate dehydrogenase: ABC766_07440.
- Thiosulfate => Sulfate. Thiosulfate + 5 H2O + 8 Ferricytochrome c <=> 2 Sulfate + 8 Ferrocytochrome c + 10 H+ (R10151). Catalysed by L-cysteine S-thiosulfotransferase: soxA (ABC766_07345); L-cysteine S-thiosulfotransferase: soxX (ABC766_07360); sulfane dehydrogenase subunit SoxC: soxC (ABC766_07335); sulfur-oxidizing protein SoxZ: soxZ (ABC766_07350).
- O-Succinyl-L-homoserine + Hydrogen sulfide => Succinate + L-Homocysteine. O-Succinyl-L-homoserine + Hydrogen sulfide <=> L-Homocysteine + Succinate (R01288, EC 2.5.1.48). Catalysed by cystathionine gamma-synthase: ABC766_13370.
- Thiosulfate => Sulfite. Thiosulfate + Cyanide ion <=> Sulfite + Thiocyanate (R01931, EC 2.8.1.1). Catalysed by thiosulfate/3-mercaptopyruvate sulfurtransferase: sseA (ABC766_20385).
- L-Homoserine => O-Succinyl-L-homoserine. Succinyl-CoA + L-Homoserine <=> CoA + O-Succinyl-L-homoserine (R01777, EC 2.3.1.46). Catalysed by homoserine O-acetyltransferase/O-succinyltransferase: ABC766_14845.
- Dimethyl sulfone => Methanesulfonic acid. Dimethyl sulfone + 2 Reduced FMN + 2 Oxygen <=> Methanesulfonic acid + Formaldehyde + 2 FMN + 2 H2O (R10203, EC 1.14.14.35). Catalysed by dimethylsulfone monooxygenase: sfnG (ABC766_10860).

## Other genes on the map
- cysT (ABC766_03625): sulfate/thiosulfate transport system permease protein [K02046]
- tauA (ABC766_31540): taurine transport system substrate-binding protein [K15551]
- ABC766_02370: sulfonate ABC transporter substrate-binding protein [K15553]
- ABC766_09345: ABC transporter substrate-binding protein [K15553]
- ABC766_22780: aliphatic sulfonate ABC transporter substrate-binding protein [K15553]

## Modules complete in this genome
- Cysteine biosynthesis, serine => cysteine (M00021)
- Assimilatory sulfate reduction, sulfate => H2S (M00176)
- Sulfur oxidation, SOX system, thiosulfate => sulfate (M00595)
